Biotin biosynthesis in Thermocrinis minervae

Class: Cofactor biosynthesis. Proteins placed by automatic annotation (unreviewed entries).

Sub-pathway: 7,8-diaminononanoate from 8-amino-7-oxononanoate (SAM route)
Step 1 of 1: adenosylmethionine--8-amino-7-oxononanoate transaminase (EC 2.6.1.62). Genes: bioA (SAMN05444391_0837, A0A1M6S0Q4)
  (8S)-8-amino-7-oxononanoate + S-adenosyl-L-methionine = S-adenosyl-4-methylsulfanyl-2-oxobutanoate + (7R,8S)-7,8-diammoniononanoate [RHEA:16861]

Sub-pathway: biotin from 7,8-diaminononanoate
Step 1 of 2: dethiobiotin synthase (EC 6.3.3.3). Genes: bioD (SAMN05444391_1416, A0A1M6TE61)
  (7R,8S)-7,8-diammoniononanoate + CO2 + ATP = (4R,5S)-dethiobiotin + ADP + phosphate + 3 H(+) [RHEA:15805]
  (7R,8S)-8-amino-7-(carboxyamino)nonanoate + ATP = (4R,5S)-dethiobiotin + ADP + phosphate + H(+) [RHEA:63684]
Step 2 of 2: biotin synthase (EC 2.8.1.6). Genes: bioB (SAMN05444391_1042, A0A1M6SIM1)
  (4R,5S)-dethiobiotin + (sulfur carrier)-SH + 2 reduced [2Fe-2S]-[ferredoxin] + 2 S-adenosyl-L-methionine = (sulfur carrier)-H + biotin + 2 5'-deoxyadenosine + 2 L-methionine + 2 oxidized [2Fe-2S]-[ferredoxin] [RHEA:22060]

Not placed at a step:
Member: 8-amino-7-oxononanoate synthase (EC 2.3.1.47). Genes: SAMN05444391_1374 (A0A1M6TAR6)
  6-carboxyhexanoyl-[ACP] + L-alanine + H(+) = (8S)-8-amino-7-oxononanoate + holo-[ACP] + CO2 [RHEA:42288]
